Carbohydrate-active enzymes of one genome, by CAZy family (locus or protein name [GenBank protein]).
Glycoside Hydrolases (GH) in 90 proteins; GlycosylTransferases (GT) in 46 proteins; Polysaccharide Lyases (PL) in 3 proteins; Carbohydrate Esterases (CE) in 14 proteins; Carbohydrate-Binding Modules (CBM) in 20 proteins

GH1
  ACP1ZZ_16330 [XSB60254.1]
  ACP1ZZ_20200 [XSB63110.1]
  ACP1ZZ_16285 (fragment) [XSB62533.1]
  ACP1ZZ_05630 [XSB61689.1]
  ACP1ZZ_16405 [XSB60269.1]
  ACP1ZZ_18345 [XSB60606.1]
  ACP1ZZ_15715 [XSB60134.1]
  ACP1ZZ_16460 [XSB60280.1]
GH2
  ACP1ZZ_21705 [XSB62768.1]
  ACP1ZZ_15225 [XSB60041.1]
GH3
  ACP1ZZ_21605 (fragment) [XSB62748.1]
GH4
  ACP1ZZ_16490 [XSB60285.1]
  ACP1ZZ_19630 [XSB63003.1]
  ACP1ZZ_16320 [XSB60252.1]
  ACP1ZZ_18735 [XSB62837.1]
  ACP1ZZ_20705 [XSB62575.1]
GH5
  ACP1ZZ_16970 [XSB60375.1]
GH5+CBM35
  ACP1ZZ_14755 [XSB59949.1]
GH12
  ACP1ZZ_21700 [XSB62767.1]
GH13
  ACP1ZZ_08130 [XSB62172.1]
  ACP1ZZ_21735 [XSB62774.1]
  ACP1ZZ_01405 [XSB60912.1]
  ACP1ZZ_04390 [XSB61446.1]
  ACP1ZZ_04575 [XSB61483.1]
  ACP1ZZ_12470 (PulA) [XSB59513.1]
  ACP1ZZ_19215 (TreC) [XSB62923.1]
  ACP1ZZ_15390 (GtfA) [XSB60072.1]
  ACP1ZZ_06580 [XSB61873.1]
GH13+CBM25+CBM25+CBM25
  ACP1ZZ_07925 [XSB62134.1]
GH13+CBM26+CBM26+CBM26
  ACP1ZZ_16530 [XSB60292.1]
GH13+CBM26+CBM26+CBM26+CBM26+CBM26+CBM26
  ACP1ZZ_15430 [XSB60080.1]
GH16
  ACP1ZZ_16215 [XSB60233.1]
  ACP1ZZ_15415 (BglS) [XSB60077.1]
GH16+CBM32
  ACP1ZZ_16360 [XSB60260.1]
GH16+CBM4+CBM4+CBM4+CBM4
  ACP1ZZ_20210 [XSB63112.1]
GH18
  ACP1ZZ_15665 [XSB60124.1]
GH23
  ACP1ZZ_14680 [XSB59935.1]
  ACP1ZZ_01830 [XSB60994.1]
GH25
  ACP1ZZ_08895 [XSB62318.1]
  ACP1ZZ_06035 [XSB61766.1]
  ACP1ZZ_03015 [XSB61186.1]
  ACP1ZZ_22375 [XSB63204.1]
  ACP1ZZ_22080 [XSB63260.1]
  ACP1ZZ_05100 [XSB61585.1]
  ACP1ZZ_04935 [XSB61554.1]
GH28
  ACP1ZZ_07690 [XSB62088.1]
GH30
  ACP1ZZ_16380 [XSB60264.1]
GH31
  ACP1ZZ_21600 (YicI) [XSB62747.1]
  ACP1ZZ_02580 [XSB61104.1]
GH32
  ACP1ZZ_18055 [XSB60565.1]
GH36
  ACP1ZZ_15795 [XSB60150.1]
  ACP1ZZ_15380 [XSB60070.1]
GH38
  ACP1ZZ_22015 (MngB) [XSB62827.1]
GH42
  ACP1ZZ_15250 [XSB60046.1]
  ACP1ZZ_20595 [XSB62553.1]
GH53
  ACP1ZZ_20590 [XSB62552.1]
  ACP1ZZ_20585 [XSB62551.1]
GH74
  ACP1ZZ_21730 [XSB62773.1]
GH77
  ACP1ZZ_01395 (MalQ) [XSB60910.1]
  ACP1ZZ_03990 (MalQ) [XSB62475.1]
GH88
  ACP1ZZ_18145 [XSB60583.1]
GH94
  ACP1ZZ_16370 [XSB60262.1]
GH95
  ACP1ZZ_21610 [XSB62749.1]
GH105
  ACP1ZZ_07670 [XSB62085.1]
GH112
  ACP1ZZ_02010 (GnpA) [XSB61011.1]
GH126
  ACP1ZZ_12710 [XSB59558.1]
GH130
  ACP1ZZ_15745 [XSB60140.1]
GH133
  ACP1ZZ_12475 [XSB59514.1]
GH161
  ACP1ZZ_16385 [XSB60265.1]
GH170
  ACP1ZZ_01700 [XSB60969.1]
  ACP1ZZ_19605 [XSB62998.1]
GH190
  ACP1ZZ_17250 [XSB60429.1]
  ACP1ZZ_16185 [XSB60227.1]
  ACP1ZZ_00275 [XSB60708.1]
GHnc
  ACP1ZZ_16585 [XSB60303.1]
  ACP1ZZ_18015 [XSB60557.1]
  ACP1ZZ_16590 [XSB62535.1]
  ACP1ZZ_08260 [XSB62198.1]
GT1
  ACP1ZZ_18900 [XSB62867.1]
GT2
  ACP1ZZ_06320 [XSB61821.1]
  ACP1ZZ_16825 [XSB60347.1]
  ACP1ZZ_02895 [XSB61163.1]
  ACP1ZZ_16820 [XSB60346.1]
  ACP1ZZ_15675 [XSB60126.1]
  ACP1ZZ_16165 [XSB60224.1]
  ACP1ZZ_07365 [XSB62024.1]
  ACP1ZZ_03375 [XSB61257.1]
  ACP1ZZ_16175 [XSB60226.1]
  ACP1ZZ_06325 [XSB61822.1]
  ACP1ZZ_06330 [XSB61823.1]
  ACP1ZZ_06355 [XSB61828.1]
GT2+GT4
  ACP1ZZ_21675 [XSB62762.1]
GT4
  ACP1ZZ_16775 [XSB60337.1]
  ACP1ZZ_14465 [XSB59894.1]
  ACP1ZZ_16835 [XSB60349.1]
  ACP1ZZ_02205 [XSB61038.1]
  ACP1ZZ_21665 [XSB62760.1]
  ACP1ZZ_16765 [XSB60335.1]
  ACP1ZZ_16770 [XSB60336.1]
  ACP1ZZ_16140 [XSB60219.1]
  ACP1ZZ_16075 [XSB60206.1]
  ACP1ZZ_16845 [XSB60351.1]
  ACP1ZZ_02225 [XSB61042.1]
  ACP1ZZ_16840 [XSB60350.1]
  ACP1ZZ_06340 [XSB61825.1]
  ACP1ZZ_06305 [XSB61818.1]
GT5
  ACP1ZZ_17725 (GlgA) [XSB60504.1]
GT26
  ACP1ZZ_14480 [XSB59897.1]
GT28
  ACP1ZZ_03400 [XSB61262.1]
  ACP1ZZ_02295 [XSB61056.1]
GT35
  ACP1ZZ_01515 [XSB60934.1]
  ACP1ZZ_03995 [XSB61375.1]
GT51
  ACP1ZZ_14890 [XSB59975.1]
GT84+GH189+GH94
  ACP1ZZ_16965 [XSB60374.1]
GT119
  ACP1ZZ_02870 (RodA) [XSB61159.1]
  ACP1ZZ_02725 (RodA) [XSB62466.1]
  ACP1ZZ_06865 (SpovE) [XSB61930.1]
  ACP1ZZ_17350 [XSB60446.1]
GT121
  ACP1ZZ_14460 [XSB59893.1]
GTnc
  ACP1ZZ_02345 (WecB) [XSB61066.1]
  ACP1ZZ_02900 (fragment) [XSB61164.1]
  ACP1ZZ_14470 [XSB59895.1]
  ACP1ZZ_02890 [XSB61162.1]
PL9
  ACP1ZZ_07505 [XSB62052.1]
PL12
  ACP1ZZ_18115 [XSB60577.1]
CE2
  ACP1ZZ_15720 [XSB60135.1]
CE4
  ACP1ZZ_02130 [XSB61023.1]
  ACP1ZZ_03245 [XSB61231.1]
  ACP1ZZ_12870 [XSB59588.1]
  ACP1ZZ_04180 [XSB61406.1]
  ACP1ZZ_20460 [XSB63161.1]
  ACP1ZZ_18870 [XSB62861.1]
  ACP1ZZ_14560 [XSB59912.1]
  ACP1ZZ_14440 (PdaA) [XSB59889.1]
CE7
  ACP1ZZ_15825 [XSB60156.1]
  ACP1ZZ_15820 [XSB60155.1]
CE8+PL9
  ACP1ZZ_20910 [XSB62615.1]
CE9
  ACP1ZZ_01675 (NagA) [XSB60964.1]
  ACP1ZZ_02030 (NagA) [XSB61015.1]
CBM27+GH26+CBM23
  ACP1ZZ_05375 [XSB61639.1]
CBM34+GH13
  ACP1ZZ_05855 [XSB61733.1]
  ACP1ZZ_17720 [XSB60503.1]
  ACP1ZZ_01525 [XSB60936.1]
CBM41+CBM41+CBM48+GH13
  ACP1ZZ_12860 (PulA) [XSB59586.1]
CBM48+GH13
  ACP1ZZ_11435 (GlgX) [XSB59317.1]
  ACP1ZZ_04395 (PulA) [XSB61447.1]
  ACP1ZZ_06070 (GlgB) [XSB61772.1]
  ACP1ZZ_17730 (GlgB) [XSB60505.1]
CBM50
  ACP1ZZ_02245 [XSB61046.1]
CBM61+CBM61+CBM61+GH53
  ACP1ZZ_07400 [XSB62031.1]
CBM96
  ACP1ZZ_12515 [XSB59522.1]

Together, these records describe Clostridium butyricum D1.